Organism: Clostridium saccharoperbutylacetonicum N1-4(HMT). Proteins placed by automatic annotation (unreviewed entries).

Sub-pathway: glycerone phosphate from L-rhamnose
Step 1 of 3: L-rhamnose isomerase (EC 5.3.1.14). Genes: rhaA (Cspa_c38170, M1N265)
  L-rhamnopyranose = L-rhamnulose [RHEA:23160]
Step 3 of 3: rhamnulose-1-phosphate aldolase (EC 4.1.2.19). Genes: rhaD (Cspa_c38160, M1MS59)
  L-rhamnulose 1-phosphate = (S)-lactaldehyde + dihydroxyacetone phosphate [RHEA:19689]

Pathway: L-rhamnose degradation (carbohydrate degradation) in Clostridium saccharoperbutylacetonicum N1-4(HMT).
